Pathway: Riboflavin metabolism - Dyadobacter chenwenxiniae
KEGG pathway dcn00740
Organism: Dyadobacter chenwenxiniae (Prokaryotes > Bacteria > Bacteroidota > Dyadobacter)
Projected from a reference pathway through KEGG orthologs, so not all of it need apply to this organism.
Class: Metabolism > Metabolism of cofactors and vitamins

## Riboflavin biosynthesis, plants and bacteria, GTP => riboflavin/FMN/FAD (module M00125, partly present)
Step 1: GTP => 2,5-Diamino-6-(5-phospho-D-ribosylamino)pyrimidin-4(3H)-one. GTP + 4 H2O <=> Formate + 2,5-Diamino-6-(5-phospho-D-ribosylamino)pyrimidin-4(3H)-one + 2 Orthophosphate (R00425, EC 3.5.4.25). Catalysed by 3,4-dihydroxy 2-butanone 4-phosphate synthase / GTP cyclohydrolase II: MUK70_22555.
Step 2: 2,5-Diamino-6-(5-phospho-D-ribosylamino)pyrimidin-4(3H)-one => 5-Amino-6-(5'-phosphoribosylamino)uracil. 2,5-Diamino-6-(5-phospho-D-ribosylamino)pyrimidin-4(3H)-one + H2O <=> 5-Amino-6-(5'-phosphoribosylamino)uracil + Ammonia (R03459, EC 3.5.4.26). Catalysed by diaminohydroxyphosphoribosylaminopyrimidine deaminase / 5-amino-6-(5-phosphoribosylamino)uracil reductase: ribD (MUK70_20530).
Step 3: 5-Amino-6-(5'-phosphoribosylamino)uracil => 5-Amino-6-(5'-phospho-D-ribitylamino)uracil. 5-Amino-6-(5'-phospho-D-ribitylamino)uracil + NADP+ <=> 5-Amino-6-(5'-phosphoribosylamino)uracil + NADPH + H+ (R03458, EC 1.1.1.193). Catalysed by diaminohydroxyphosphoribosylaminopyrimidine deaminase / 5-amino-6-(5-phosphoribosylamino)uracil reductase: ribD.
Step 4: 5-Amino-6-(5'-phospho-D-ribitylamino)uracil => 5-Amino-6-(1-D-ribitylamino)uracil. Reaction R07280. No gene is listed for this step.
Step 5: New starting compound: D-Ribulose 5-phosphate => L-3,4-Dihydroxybutan-2-one 4-phosphate. D-Ribulose 5-phosphate <=> L-3,4-Dihydroxybutan-2-one 4-phosphate + Formate (R07281, EC 4.1.99.12). Catalysed by 3,4-dihydroxy 2-butanone 4-phosphate synthase / GTP cyclohydrolase II: MUK70_22555.
Step 6: 5-Amino-6-(1-D-ribitylamino)uracil + L-3,4-Dihydroxybutan-2-one 4-phosphate => 6,7-Dimethyl-8-(D-ribityl)lumazine. 5-Amino-6-(1-D-ribitylamino)uracil + L-3,4-Dihydroxybutan-2-one 4-phosphate <=> 6,7-Dimethyl-8-(D-ribityl)lumazine + 2 H2O + Orthophosphate (R04457, EC 2.5.1.78). Catalysed by 6,7-dimethyl-8-ribityllumazine synthase: ribH (MUK70_23300).
Step 7: 6,7-Dimethyl-8-(D-ribityl)lumazine => Riboflavin. 2 6,7-Dimethyl-8-(D-ribityl)lumazine <=> Riboflavin + 5-Amino-6-(1-D-ribitylamino)uracil (R00066, EC 2.5.1.9). Catalysed by riboflavin synthase: MUK70_28320.
Step 8: Riboflavin => FMN. ATP + Riboflavin <=> ADP + FMN (R00549, EC 2.7.1.26). Catalysed by riboflavin kinase / FMN adenylyltransferase: MUK70_06810.
Step 9: FMN => FAD. ATP + FMN <=> Diphosphate + FAD (R00161, EC 2.7.7.2). Catalysed by riboflavin kinase / FMN adenylyltransferase: MUK70_06810.
